A KEGG organism pathway
Organism: Halothermothrix orenii (Prokaryotes > Bacteria > Clostridia > Halothermothrix)
The steps and any description are KEGG's general ones. This genome's genes are matched to them by orthology.

Reactions:
UDP-glucose => UDP-glucuronate. UDP-glucose + H2O + 2 NAD+ <=> UDP-glucuronate + 2 NADH + 2 H+ (R00286, EC 1.1.1.22). Catalysed by UDPglucose 6-dehydrogenase: Hore_22770.
dTDP-4-dehydro-beta-L-rhamnose => dTDP-L-rhamnose. dTDP-L-rhamnose + NADP+ <=> dTDP-4-dehydro-beta-L-rhamnose + NADPH + H+ (R02777, EC 1.1.1.133). Catalysed by dTDP-4-dehydrorhamnose reductase: Hore_17350.
GDP-4-dehydro-6-deoxy-D-mannose => GDP-4-amino-4,6-dideoxy-alpha-D-mannose. GDP-4-amino-4,6-dideoxy-alpha-D-mannose + 2-Oxoglutarate <=> GDP-4-dehydro-6-deoxy-D-mannose + L-Glutamate (R10460, EC 2.6.1.102). Catalysed by perosamine synthetase: Hore_16970.
UDP-N-acetyl-alpha-D-glucosamine <=> UDP-N-acetyl-D-mannosamine (R00420, EC 5.1.3.14). Catalysed by UDP-N-acetylglucosamine 2-epimerase (non-hydrolysing): Hore_17900.
D-Mannose 1-phosphate <=> GDP-mannose. GTP + D-Mannose 1-phosphate <=> Diphosphate + GDP-mannose (R00885, EC 2.7.7.13). Catalysed by mannose-1-phosphate guanylyltransferase: Hore_22860.
D-Glucose 1-phosphate <=> UDP-glucose. UTP + D-Glucose 1-phosphate <=> Diphosphate + UDP-glucose (R00289, EC 2.7.7.9). Catalysed by UTP--glucose-1-phosphate uridylyltransferase: Hore_17370.
N-Acetyl-alpha-D-glucosamine 1-phosphate => UDP-N-acetyl-alpha-D-glucosamine. UTP + N-Acetyl-alpha-D-glucosamine 1-phosphate <=> Diphosphate + UDP-N-acetyl-alpha-D-glucosamine (R00416, EC 2.7.7.23). Catalysed by bifunctional UDP-N-acetylglucosamine pyrophosphorylase / glucosamine-1-phosphate N-acetyltransferase: Hore_21240.

Other genes on the map:
Hore_20680: UDP-glucose 4-epimerase [K01784; EC 5.1.3.2]
Hore_22780: Nucleoside-diphosphate-sugar epimerase [K01784; EC 5.1.3.2]
Hore_21530: mannose-6-phosphate isomerase, class I [K01809; EC 5.3.1.8]

Name of this pathway: O-Antigen nucleotide sugar biosynthesis - Halothermothrix orenii
KEGG pathway hor00541
Class: Metabolism > Glycan biosynthesis and metabolism

Modules complete in this genome:
CMP-KDO biosynthesis, ribulose-5P => CMP-KDO (M00063)
